Phenylacetate degradation in Streptomyces atratus

Class: Aromatic compound metabolism. Proteins placed by automatic annotation (unreviewed entries).

Member: phenylacetate--CoA ligase (EC 6.2.1.30). Genes: SAMN02787144_1004185 (A0A1K1Y9Q1)
  2-phenylacetate + ATP + CoA = phenylacetyl-CoA + AMP + diphosphate [RHEA:20956]
